Organism: Vagococcus salmoninarum. Proteins placed by automatic annotation (unreviewed entries).

Member: glucosamine-1-phosphate N-acetyltransferase (EC 2.3.1.157); UDP-N-acetylglucosamine diphosphorylase (EC 2.7.7.23). Genes: glmU (CBF35_06390, A0A429ZS43)
  alpha-D-glucosamine 1-phosphate + acetyl-CoA = N-acetyl-alpha-D-glucosamine 1-phosphate + CoA + H(+) [RHEA:13725]
  N-acetyl-alpha-D-glucosamine 1-phosphate + UTP + H(+) = UDP-N-acetyl-alpha-D-glucosamine + diphosphate [RHEA:13509]

Pathway: LPS lipid A biosynthesis (bacterial outer membrane biogenesis) in Vagococcus salmoninarum.
